Organism: Rosistilla carotiformis. Proteins placed by automatic annotation (unreviewed entries).

Sub-pathway: UDP from UMP (UMPK route)
Step 1 of 1: UMP kinase (EC 2.7.4.22). Genes: pyrH (Poly24_41190, A0A518JXX6)
  UMP + ATP = UDP + ADP [RHEA:24400]

Sub-pathway: CTP from UDP
Step 2 of 2: CTP synthase (glutamine hydrolyzing) (EC 6.3.4.2). Genes: pyrG (Poly24_06970, A0A518JN81)
  UTP + L-glutamine + ATP + H2O = CTP + L-glutamate + ADP + phosphate + 2 H(+) [RHEA:26426]
  UTP + NH4(+) + ATP = CTP + ADP + phosphate + 2 H(+) [RHEA:16597]
  L-glutamine + H2O = L-glutamate + NH4(+) [RHEA:15889]

Pathway: CTP biosynthesis via de novo pathway (pyrimidine metabolism) in Rosistilla carotiformis.
